Organism: Halopseudomonas bauzanensis. Proteins placed by automatic annotation (unreviewed entries).

Sub-pathway: glycolate from 2-phosphoglycolate
Step 1 of 1: phosphoglycolate phosphatase (EC 3.1.3.18). Genes: SAMN04487855_1225 (A0A1I4KJQ2)
  2-phosphoglycolate + H2O = glycolate + phosphate [RHEA:14369]

Pathway: glycolate biosynthesis (organic acid metabolism) in Halopseudomonas bauzanensis.
